A KEGG organism pathway
Organism: Cygnus atratus (black swan) (Eukaryotes > Animals > Birds > Anseriformes)
The steps and any description are KEGG's general ones. This genome's genes are matched to them by orthology.

Reaction sequence 1:
1. N-Acylsphingosine => Galactosylceramide. UDP-alpha-D-galactose + N-Acylsphingosine <=> UDP + Galactosylceramide (R01500, EC 2.4.1.47). Catalysed by ceramide galactosyltransferase: 118243154, UGT8 (118244232).
2. Galactosylceramide => Sulfatide. 3'-Phosphoadenylyl sulfate + Galactosylceramide <=> Adenosine 3',5'-bisphosphate + Sulfatide (R04017, EC 2.8.2.11). Catalysed by galactosylceramide sulfotransferase: GAL3ST1 (118260819).
3. New starting compound: 1-Alkyl-2-acylglycerol => Galactosyl-1-alkyl-2-acylglycerol. 1-Alkyl-2-acylglycerol + UDP-alpha-D-galactose <=> Galactosyl-1-alkyl-2-acylglycerol + UDP (R10804, EC 2.4.1.47). Catalysed by ceramide galactosyltransferase: 118243154, UGT8.
4. Galactosyl-1-alkyl-2-acylglycerol => Seminolipid. 3'-Phosphoadenylyl sulfate + Galactosyl-1-alkyl-2-acylglycerol <=> Adenosine 3',5'-bisphosphate + Seminolipid (R10805, EC 2.8.2.11). Catalysed by galactosylceramide sulfotransferase: GAL3ST1.

Further reactions:
- O-1-Alk-1-enyl-2-acyl-sn-glycero-3-phosphoethanolamine => 1-(1-Alkenyl)-sn-glycero-3-phosphoethanolamine. O-1-Alk-1-enyl-2-acyl-sn-glycero-3-phosphoethanolamine + H2O <=> 1-(1-Alkenyl)-sn-glycero-3-phosphoethanolamine + Carboxylate (R07379, EC 3.1.1.4). Catalysed by secretory phospholipase A2: 118253320, 118253370, PLA2G3 (118259614), PLA2G12A (118254471), PLA2G10 (118249162), PLA2G12B (118244111), 118253321, 118245030, PLA2G1B (118252841); phospholipase B1, membrane-associated: PLB1 (118254025); cytosolic phospholipase A2: PLA2G4A (118243262), PLA2G4F (118244227), 118244782, 118244261, 118244481, 118244496, 118244543, 118244781, PLA2G4B (118244827); calcium-independent phospholipase A2: PLA2G6 (118250664).
- 1-(1-Alkenyl)-sn-glycero-3-phosphoethanolamine => 1-(1-Alkenyl)-sn-glycerol. 1-(1-Alkenyl)-sn-glycero-3-phosphoethanolamine + H2O <=> 1-(1-Alkenyl)-sn-glycerol + Ethanolamine phosphate (R07380, EC 3.1.4.-). Catalysed by ectonucleotide pyrophosphatase/phosphodiesterase family member 6: ENPP6 (118253464).
- 1-(1-Alkenyl)-sn-glycero-3-phosphoethanolamine => 1-(1-Alkenyl)-sn-glycero-3-phosphate. 1-(1-Alkenyl)-sn-glycero-3-phosphoethanolamine + H2O <=> 1-(1-Alkenyl)-sn-glycero-3-phosphate + Ethanolamine (R07388, EC 3.1.4.39). Catalysed by ectonucleotide pyrophosphatase/phosphodiesterase family member 2: ENPP2 (118252695); lysophospholipase D: GDPD1 (118255137).
- O-1-Alk-1-enyl-2-acyl-sn-glycero-3-phosphoethanolamine <=> 1-Alkenyl-2-acylglycerol. O-1-Alk-1-enyl-2-acyl-sn-glycero-3-phosphoethanolamine + CMP <=> 1-Alkenyl-2-acylglycerol + CDP-ethanolamine (R07384, EC 2.7.8.1). Catalysed by ethanolaminephosphotransferase: 118251244, SELENOI (118259051); choline/ethanolamine phosphotransferase: CEPT1 (118259521).
- O-1-Alk-1-enyl-2-acyl-sn-glycero-3-phosphoethanolamine => 2-Acyl-1-(1-alkenyl)-sn-glycero-3-phosphate. O-1-Alk-1-enyl-2-acyl-sn-glycero-3-phosphoethanolamine + H2O <=> 2-Acyl-1-(1-alkenyl)-sn-glycero-3-phosphate + Ethanolamine (R07385, EC 3.1.4.4). Catalysed by phospholipase D1/2: PLD1 (118253192); phospholipase D3/4: PLD3 (118261255), PLD4 (118250261).
- 1-Alkyl-2-acetyl-sn-glycerol => 2-Acetyl-1-alkyl-sn-glycero-3-phosphocholine. CDP-choline + 1-Alkyl-2-acetyl-sn-glycerol <=> CMP + 2-Acetyl-1-alkyl-sn-glycero-3-phosphocholine (R04321, EC 2.7.8.2). Catalysed by diacylglycerol cholinephosphotransferase: CHPT1 (118255313); choline/ethanolamine phosphotransferase: CEPT1.
- 2-Acetyl-1-alkyl-sn-glycero-3-phosphocholine => 1-Organyl-2-lyso-sn-glycero-3-phosphocholine. 2-Acetyl-1-alkyl-sn-glycero-3-phosphocholine + H2O <=> 1-Organyl-2-lyso-sn-glycero-3-phosphocholine + Acetate (R04452, EC 3.1.1.47). Catalysed by platelet-activating factor acetylhydrolase: PLA2G7 (118254674), PAFAH2 (118255760); platelet-activating factor acetylhydrolase IB subunit alpha: PAFAH1B1 (118255159); platelet-activating factor acetylhydrolase IB subunit beta/gamma: PAFAH1B2 (118252364).
- 1-Organyl-2-lyso-sn-glycero-3-phosphocholine => 2-Acetyl-1-alkyl-sn-glycero-3-phosphocholine. Acetyl-CoA + 1-Organyl-2-lyso-sn-glycero-3-phosphocholine <=> CoA + 2-Acetyl-1-alkyl-sn-glycero-3-phosphocholine (R03437, EC 2.3.1.67). Catalysed by lysophosphatidylcholine acyltransferase / lyso-PAF acetyltransferase: LPCAT1 (118249973), LPCAT2 (118246326).
- 1-Organyl-2-lyso-sn-glycero-3-phosphocholine => 1-Radyl-2-acyl-sn-glycero-3-phosphocholine. Acyl-CoA + 1-Organyl-2-lyso-sn-glycero-3-phosphocholine <=> CoA + 1-Radyl-2-acyl-sn-glycero-3-phosphocholine (R03438, EC 2.3.1.23). Catalysed by lysophosphatidylcholine acyltransferase / lyso-PAF acetyltransferase: LPCAT1, LPCAT2.
- 1-Radyl-2-acyl-sn-glycero-3-phosphocholine => 1-Organyl-2-lyso-sn-glycero-3-phosphocholine. 1-Radyl-2-acyl-sn-glycero-3-phosphocholine + H2O <=> 1-Organyl-2-lyso-sn-glycero-3-phosphocholine + Carboxylate (R07387, EC 3.1.1.4). Catalysed by secretory phospholipase A2: 118253320, 118253370, PLA2G3, PLA2G12A, PLA2G10, PLA2G12B, 118253321, 118245030, PLA2G1B; phospholipase B1, membrane-associated: PLB1; cytosolic phospholipase A2: PLA2G4A, PLA2G4F, 118244782, 118244261, 118244481, 118244496, 118244543, 118244781, PLA2G4B; calcium-independent phospholipase A2: PLA2G6.
- 2-Acyl-1-alkyl-sn-glycero-3-phosphate => 1-Alkyl-2-acylglycerol. 2-Acyl-1-alkyl-sn-glycero-3-phosphate + H2O <=> 1-Alkyl-2-acylglycerol + Orthophosphate (R04162, EC 3.1.3.4). Catalysed by phospholipid phosphatase: PLPP2 (118260032), PLPP3 (118243628), PLPP1 (118251523).
- 1-Alkyl-2-acylglycerol => 1-Alkyl-2-acylglycerophosphoethanolamine. CDP-ethanolamine + 1-Alkyl-2-acylglycerol <=> CMP + 1-Alkyl-2-acylglycerophosphoethanolamine (R06364, EC 2.7.8.1). Catalysed by ethanolaminephosphotransferase: 118251244, SELENOI; choline/ethanolamine phosphotransferase: CEPT1.
- 1-Alkyl-2-acylglycerophosphoethanolamine => O-1-Alk-1-enyl-2-acyl-sn-glycero-3-phosphoethanolamine. 1-Alkyl-2-acylglycerophosphoethanolamine + 2 Ferrocytochrome b5 + Oxygen + 2 H+ <=> O-1-Alk-1-enyl-2-acyl-sn-glycero-3-phosphoethanolamine + 2 Ferricytochrome b5 + 2 H2O (R04571, EC 1.14.19.77). Catalysed by plasmanylethanolamine desaturase: PEDS1 (118248782).
- 1-Alkyl-2-acylglycerol => 1-Radyl-2-acyl-sn-glycero-3-phosphocholine. 1-Alkyl-2-acylglycerol + CDP-choline <=> 1-Radyl-2-acyl-sn-glycero-3-phosphocholine + CMP (R07389, EC 2.7.8.2). Catalysed by diacylglycerol cholinephosphotransferase: CHPT1; choline/ethanolamine phosphotransferase: CEPT1.
- Acylglycerone phosphate => O-Alkylglycerone phosphate. Acylglycerone phosphate + Long-chain alcohol <=> O-Alkylglycerone phosphate + Long-chain acid anion (R04311, EC 2.5.1.26). Catalysed by alkyldihydroxyacetonephosphate synthase: AGPS (118258308).

Compounds on the reference map, across all species:
sn-Glycero-3-phosphocholine; Plasmenylcholine; sn-Glycero-3-phosphoethanolamine; 2-Acetyl-1-alkyl-sn-glycero-3-phosphate; 1-Alkyl-sn-glycerol; 1-Alkyl-2-acylglycerol; Acylglycerone phosphate; 1-Alkenyl-2-acylglycerol; O-Alkylglycerone phosphate; 1-Alkyl-2-acetyl-sn-glycerol; 1-Alkyl-sn-glycero-3-phosphate; 1-Organyl-2-lyso-sn-glycero-3-phosphocholine; 1-O-Alkyl-2-acetyl-3-acyl-sn-glycerol; 1-Alkyl-2-acylglycerophosphoethanolamine; 1-(1-Alkenyl)-sn-glycero-3-phosphocholine; 2-Acetyl-1-alkyl-sn-glycero-3-phosphocholine; 1-(1-Alkenyl)-sn-glycero-3-phosphoethanolamine; O-1-Alk-1-enyl-2-acyl-sn-glycero-3-phosphoethanolamine; 1-Radyl-2-acyl-sn-glycero-3-phosphocholine; 2-Acyl-1-alkyl-sn-glycero-3-phosphate; 1-(1-Alkenyl)-sn-glycerol; 1-(1-Alkenyl)-sn-glycero-3-phosphate; 2-Acyl-1-(1-alkenyl)-sn-glycero-3-phosphate; Seminolipid; Galactosyl-1-alkyl-2-acylglycerol

This pathway is Ether lipid metabolism - Cygnus atratus (black swan).
KEGG pathway cata00565
Class: Metabolism > Lipid metabolism

Modules complete in this genome:
- Sulfoglycolipids biosynthesis, ceramide/1-alkyl-2-acylglycerol => sulfatide/seminolipid (M00067)

Related pathways:
- Glycerophospholipid metabolism
